A KEGG organism pathway
Organism: Formicincola oecophyllae (Prokaryotes > Bacteria > Alphaproteobacteria > Formicincola)
Genes are placed on KEGG's reference pathway by orthology. The organism may not use every step.

Genes
E3E12_01030: D-alanine--D-alanine ligase [K01921; EC 6.3.2.4]
alr (E3E12_00050): alanine racemase [K01775; EC 5.1.1.1]
E3E12_00995: UDP-N-acetylmuramoyl-tripeptide--D-alanyl-D-alanine ligase [K01929; EC 6.3.2.10]
E3E12_01000: phospho-N-acetylmuramoyl-pentapeptide-transferase [K01000; EC 2.7.8.13]
murG (E3E12_01015): undecaprenyldiphospho-muramoylpentapeptide beta-N-acetylglucosaminyltransferase [K02563; EC 2.4.1.227]

The pathway described above: Vancomycin resistance - Formicincola oecophyllae
KEGG pathway swf01502
Class: Human Diseases > Drug resistance: antimicrobial
